Lipoprotein biosynthesis (N-acyl transfer) in Streptomyces himastatinicus ATCC 53653

Class: Protein modification. Proteins placed by automatic annotation (unreviewed entries).

Member: apolipoprotein N-acyltransferase (EC 2.3.1.269). Genes: lnt (SSOG_01051, D9WHT7), lnt (SSOG_01445, D9WN23)
  N-terminal S-1,2-diacyl-sn-glyceryl-L-cysteinyl-[lipoprotein] + a glycerophospholipid = N-acyl-S-1,2-diacyl-sn-glyceryl-L-cysteinyl-[lipoprotein] + a 2-acyl-sn-glycero-3-phospholipid + H(+) [RHEA:48228]
